L-proline biosynthesis in Alkalibacterium kapii

Class: Amino-acid biosynthesis. Proteins placed by automatic annotation (unreviewed entries).

Sub-pathway: L-glutamate 5-semialdehyde from L-glutamate
Step 1 of 2: glutamate 5-kinase (EC 2.7.2.11). Genes: proB (AKA01nite_09040, A0A511AU99)
  L-glutamate + ATP = L-glutamyl 5-phosphate + ADP [RHEA:14877]
Step 2 of 2: glutamate-5-semialdehyde dehydrogenase (EC 1.2.1.41). Genes: proA (AKA01nite_09030, A0A511AVY2)
  L-glutamate 5-semialdehyde + phosphate + NADP(+) = L-glutamyl 5-phosphate + NADPH + H(+) [RHEA:19541]

Sub-pathway: L-proline from L-glutamate 5-semialdehyde
Step 1 of 1: pyrroline-5-carboxylate reductase (EC 1.5.1.2). Genes: proC (AKA01nite_17580, A0A511AVF6)
  L-proline + NADP(+) = (S)-1-pyrroline-5-carboxylate + NADPH + 2 H(+) [RHEA:14109]
  L-proline + NAD(+) = (S)-1-pyrroline-5-carboxylate + NADH + 2 H(+) [RHEA:14105]
